MapMan bin: RNA processing > RNA 3'-end processing > mRNA polyadenylation > Cleavage Stimulatory Factor (CstF) complex
Species: Gossypium hirsutum
Database: MapMan bin assignment (PLAZA 5.0)
Identifier: 16.3.1.3
Parent bin: RNA processing > RNA 3'-end processing > mRNA polyadenylation
Child terms with annotated genes: RNA processing > RNA 3'-end processing > mRNA polyadenylation > Cleavage Stimulatory Factor (CstF) complex > component CstF77/Rna14 (2); RNA processing > RNA 3'-end processing > mRNA polyadenylation > Cleavage Stimulatory Factor (CstF) complex > component CstF64/Rna15 (4); RNA processing > RNA 3'-end processing > mRNA polyadenylation > Cleavage Stimulatory Factor (CstF) complex > component CstF50 (2); RNA processing > RNA 3'-end processing > mRNA polyadenylation > Cleavage Stimulatory Factor (CstF) complex > component ESP1 (8)

RNA processing > RNA 3'-end processing > mRNA polyadenylation > Cleavage Stimulatory Factor (CstF) complex > component CstF77/Rna14 (2):
Gohir.A06G170700, Gohir.D06G178500

RNA processing > RNA 3'-end processing > mRNA polyadenylation > Cleavage Stimulatory Factor (CstF) complex > component CstF64/Rna15 (4):
- Gohir.A05G247600
- Gohir.A06G110700
- Gohir.D05G249100
- Gohir.D06G114601

RNA processing > RNA 3'-end processing > mRNA polyadenylation > Cleavage Stimulatory Factor (CstF) complex > component CstF50 (2):
- Gohir.A07G067300
- Gohir.D07G071900

RNA processing > RNA 3'-end processing > mRNA polyadenylation > Cleavage Stimulatory Factor (CstF) complex > component ESP1 (8):
Gohir.A08G095000, Gohir.D08G105600, Gohir.D11G132850, Gohir.A09G048000, Gohir.D09G049200, Gohir.A08G094762, Gohir.D08G202000, Gohir.D05G109701
